# Protein translocation > nucleus > nucleocytoplasmic transport > cargo receptor activities

Organism: Acer truncatum
Source: MapMan bin assignment (PLAZA 5.0)

Protein translocation > nucleus > nucleocytoplasmic transport > cargo receptor activities > import karyopherin (IMPA) (6):
- Atru.chr10.860_Atru.chr10.861
- Atru.chr2.266
- Atru.chr4.2950
- Atru.chr4.3061
- Atru.chr5.1062
- Atru.chr8.2571

Protein translocation > nucleus > nucleocytoplasmic transport > cargo receptor activities > export karyopherin (XPO3/XPOT) (1):
Atru.chr1.3999

Protein translocation > nucleus > nucleocytoplasmic transport > cargo receptor activities > transport karyopherin (XPO4) (2):
Atru.chr2.952 Atru.chr2.977

Protein translocation > nucleus > nucleocytoplasmic transport > cargo receptor activities > transport karyopherin (XPO5) (1):
- Atru.chr2.639

Protein translocation > nucleus > nucleocytoplasmic transport > cargo receptor activities > export karyopherin (XPO7) (1):
Atru.chr12.1194

Protein translocation > nucleus > nucleocytoplasmic transport > cargo receptor activities > transport karyopherin (TNPO3) (2):
Atru.chr6.2747, Atru.chr9.2370

Protein translocation > nucleus > nucleocytoplasmic transport > cargo receptor activities > transport karyopherin (PLANTKAP) (1):
Atru.chr4.3122

Protein translocation > nucleus > nucleocytoplasmic transport > cargo receptor activities > import karyopherin (IMB1) (3):
Atru.chr8.2301 Atru.chr9.1952 Atru.chr12.2249

Protein translocation > nucleus > nucleocytoplasmic transport > cargo receptor activities > import karyopherin (IMB2) (2):
Atru.chr13.222, Atru.chr5.3440

Protein translocation > nucleus > nucleocytoplasmic transport > cargo receptor activities > import karyopherin (IMB3) (1):
- Atru.chr3.2075

Protein translocation > nucleus > nucleocytoplasmic transport > cargo receptor activities > import karyopherin (IMB4) (1):
Atru.chr11.1221

Protein translocation > nucleus > nucleocytoplasmic transport > cargo receptor activities > import karyopherin (IMB5) (2):
Atru.chr11.1468 Atru.chr11.1438

Protein translocation > nucleus > nucleocytoplasmic transport > cargo receptor activities > import karyopherin (KA120) (1):
Atru.chr8.2277

Protein translocation > nucleus > nucleocytoplasmic transport > cargo receptor activities > import karyopherin (SAD2/EMA1) (1):
- Atru.chr3.1801

Protein translocation > nucleus > nucleocytoplasmic transport > cargo receptor activities > export karyopherin (XPO1) (1):
Atru.chr12.1982

Identifier: 23.5.1.2
Parent bin: Protein translocation > nucleus > nucleocytoplasmic transport
Child terms with annotated genes: Protein translocation > nucleus > nucleocytoplasmic transport > cargo receptor activities > import karyopherin (IMPA) (6); Protein translocation > nucleus > nucleocytoplasmic transport > cargo receptor activities > export karyopherin (XPO3/XPOT) (1); Protein translocation > nucleus > nucleocytoplasmic transport > cargo receptor activities > transport karyopherin (XPO4) (2); Protein translocation > nucleus > nucleocytoplasmic transport > cargo receptor activities > transport karyopherin (XPO5) (1); Protein translocation > nucleus > nucleocytoplasmic transport > cargo receptor activities > export karyopherin (XPO7) (1); Protein translocation > nucleus > nucleocytoplasmic transport > cargo receptor activities > transport karyopherin (TNPO3) (2); Protein translocation > nucleus > nucleocytoplasmic transport > cargo receptor activities > transport karyopherin (PLANTKAP) (1); Protein translocation > nucleus > nucleocytoplasmic transport > cargo receptor activities > import karyopherin (IMB1) (3); Protein translocation > nucleus > nucleocytoplasmic transport > cargo receptor activities > import karyopherin (IMB2) (2); Protein translocation > nucleus > nucleocytoplasmic transport > cargo receptor activities > import karyopherin (IMB3) (1); Protein translocation > nucleus > nucleocytoplasmic transport > cargo receptor activities > import karyopherin (IMB4) (1); Protein translocation > nucleus > nucleocytoplasmic transport > cargo receptor activities > import karyopherin (IMB5) (2); Protein translocation > nucleus > nucleocytoplasmic transport > cargo receptor activities > import karyopherin (KA120) (1); Protein translocation > nucleus > nucleocytoplasmic transport > cargo receptor activities > import karyopherin (SAD2/EMA1) (1); Protein translocation > nucleus > nucleocytoplasmic transport > cargo receptor activities > export karyopherin (XPO1) (1)
